Organism: Pomatostomus ruficeps. Proteins placed by automatic annotation (unreviewed entries).

Sub-pathway: UMP from uridine
Step 1 of 1: uridine/cytidine kinase (EC 2.7.1.48). Genes: Uck1 (POSRUF_R05893, A0A7L2T0Q1), Uckl1_0 (POSRUF_R11236, A0A7L2TZ95)
  uridine + ATP = UMP + ADP + H(+) [RHEA:16825]
  cytidine + ATP = CMP + ADP + H(+) [RHEA:24674]
Step 1 of 1: uridine/cytidine kinase (EC 2.7.1.48). Genes: Uck2 (POSRUF_R08783, A0A7L2TMT7)
  cytidine + ATP = CMP + ADP + H(+) [RHEA:24674]
  uridine + ATP = UMP + ADP + H(+) [RHEA:16825]

Sub-pathway: uracil from uridine (phosphorylase route)
Step 1 of 1: uridine phosphorylase (EC 2.4.2.3); pyrimidine-nucleoside phosphorylase (EC 2.4.2.2). Genes: Upp1 (POSRUF_R03491, A0A7L2TLR8), Upp2 (POSRUF_R09173, A0A7L2TTK1)
  uridine + phosphate = alpha-D-ribose 1-phosphate + uracil [RHEA:24388]

Pathway: UMP biosynthesis via salvage pathway (pyrimidine metabolism) in Pomatostomus ruficeps.
